menaquinol-10 biosynthesis in Hypericibacter adhaerens
Subsystem of Hypericibacter-adhaerens (paromita98/RECONSTRUCTION-OF-GENOME-SCALE-METABOLIC-MODEL), a genome-scale metabolic model of Hypericibacter adhaerens. It holds 3 reactions and 1 gene.

reaction | equation | compartment | EC | gene rule | PMID
rxn04674_c0: rxn04674 | S-Adenosyl-L-methionine + Demethylphylloquinone -> H+ + S-Adenosyl-homocysteine + Vitamin K1 | cytosol | 2.1.1.163 | NZ_CP042582_1_5861516_5860770 | -
rxn08130_c0: S-adenosylmethione:2-demthylmenaquinole methyltransferase (menaquinone 8) | S-Adenosyl-L-methionine + 2-Demethylmenaquinol 8 -> H+ + S-Adenosyl-homocysteine + Menaquinol 8 | cytosol | 2.1.1.163 | NZ_CP042582_1_5861516_5860770 | -
rxn25456_c0: RXN-9220 | S-Adenosyl-L-methionine + 2-[(2E,6E,10E,14E,18E)-3,7,11,15,19,23-hexamethyltetracosa-2,6,10,14,18,22-hexaen-1-yl]naphthalene-1,4-diol -> H+ + S-Adenosyl-homocysteine + Menaquinol6 | cytosol | 2.1.1.163 | NZ_CP042582_1_5861516_5860770 | -